Organism: Pedobacter terrae. Proteins placed by automatic annotation (unreviewed entries).

Member: starch synthase (EC 2.4.1.21). Genes: glgA (SAMN05421827_107176, A0A1G7UYY0)
  [(1->4)-alpha-D-glucosyl](n) + ADP-alpha-D-glucose = [(1->4)-alpha-D-glucosyl](n+1) + ADP + H(+) [RHEA:18189]
Other members. Genes: glgB (SAMN05421827_10694, A0A1G7TYU4)

Pathway: glycogen biosynthesis (glycan biosynthesis) in Pedobacter terrae.
